pyrimidine ribonucleosides salvage I

Organism: Dokdonia sp. MED134
Source: GCF_000152925Cyc (gene list; steps from MetaCyc) (computationally predicted pathway/genome database)

Steps:
1. H+ + H2O + cytidine => uridine + ammonium (EC 3.5.4.5; CYTIDEAM2-RXN)
2. uridine + ATP => H+ + UMP + ADP (EC 2.7.1.48; URIDINEKIN-RXN)
3. cytidine + ATP => CMP + ADP + H+ (EC 2.7.1.48, 2.7.1.213; CYTIKIN-RXN)

Genes (3): MED134_RS11890, MED134_RS11050, MED134_RS07670

Identifier: PWY-7193
Pathway class: Pyrimidine Nucleotide Salvage
Part of: superpathway of pyrimidine ribonucleosides salvage
Linked pathways: CMP -> CMP phosphorylation; UMP -> UTP and CTP de novo biosynthesis
Expected taxonomic range: Eukaryota; Bacteria; Archaea
Key reactions: uridine kinase
